Organism: Lentinus brumalis. Proteins placed by automatic annotation (unreviewed entries).

Member: pyridoxal 5'-phosphate synthase (glutamine hydrolyzing) (EC 4.3.3.6). Genes: OH76DRAFT_1426864 (A0A371DWI1)
  aldehydo-D-ribose 5-phosphate + D-glyceraldehyde 3-phosphate + L-glutamine = pyridoxal 5'-phosphate + L-glutamate + phosphate + 3 H2O + H(+) [RHEA:31507]

Pathway: pyridoxal 5'-phosphate biosynthesis (cofactor biosynthesis) in Lentinus brumalis.
